Glutathione biosynthesis in Candidatus Finniella inopinata

Class: Sulfur metabolism. Proteins placed by automatic annotation (unreviewed entries).

Sub-pathway: glutathione from L-cysteine and L-glutamate
Step 2 of 2: glutathione synthase (EC 6.3.2.3). Genes: gshB (EQU50_01910, A0A4Q7DJ90)
  gamma-L-glutamyl-L-cysteine + glycine + ATP = glutathione + ADP + phosphate + H(+) [RHEA:13557]
